Plant hormone signal transduction - Triticum aestivum (bread wheat) (part 1 of 3)
KEGG pathway taes04075
Organism: Triticum aestivum (bread wheat) (Eukaryotes > Plants > Monocots > Grass family)
Genes are placed on KEGG's reference pathway by orthology. The organism may not use every step.
Class: Environmental Information Processing > Signal transduction

[Interactions and regulation (reference wiring, genes placed by orthology)]
  Indole-3-acetate is linked to 123112721 [TIR1]/123191327 [TIR1]/123104279 [AFB2_3] and 123047477 [TMK] group (123047477 [TMK], 123055272 [TMK], 123083932 [TMK], 123085919 [TMK], 123090877 [TMK], 123092153 [TMK], 123095902 [TMK], 123097406 [TMK], 123191100 [TMK]) (relation type not given).
  123112721 [TIR1]/123191327 [TIR1]/123104279 [AFB2_3] inhibits 123038250 [IAA] group (123038250 [IAA], 123039664 [IAA], 123042748 [IAA], 123069361 [IAA], 123079066 [IAA], 123094609 [IAA], 123102314 [IAA], 123107785 [IAA], 123108034 [IAA], 123108052 [IAA], 123110437 [IAA], 123113272 [IAA], 123114841 [IAA], 123119485 [IAA], 123129002 [IAA], 123134924 [IAA], 123140800 [IAA], 123147455 [IAA], 123151934 [IAA], 123161148 [IAA], 123166744 [IAA], 123191044 [IAA], 543008 [IAA]) by ubiquitination.
  123038250 [IAA] group dissociates from 123045540 [ARF] group (123045540 [ARF], 123045925 [ARF], 123046097 [ARF], 123046954 [ARF], 123047319 [ARF], 123053385 [ARF], 123053978 [ARF], 123054784 [ARF], 123055124 [ARF], 123062082 [ARF], 123062920 [ARF], 123063198 [ARF], 123070318 [ARF], 123070807 [ARF], 123072105 [ARF], 123078778 [ARF], 123080389 [ARF], 123121554 [ARF], 123127710 [ARF], 123136458 [ARF], 123137538 [ARF], 123140058 [ARF], 123144881 [ARF], 123145822 [ARF], 123148922 [ARF], 123149072 [ARF], 123156694 [ARF], 123164583 [ARF], 123181091 [ARF], 123182627 [ARF], 123183095 [ARF], 123189292 [ARF], 123190626 [ARF], 123190975 [ARF], 543118 [ARF], 543357 [ARF], 543452 [ARF]).
  123045540 [ARF] group induces expression of 123038250 [IAA] group, 123040847 [GH3] group (123040847 [GH3], 123043763 [GH3], 123044352 [GH3], 123051621 [GH3], 123052217 [GH3], 123060705 [GH3], 123061448 [GH3], 123062159 [GH3], 123062270 [GH3], 123067590 [GH3], 123069272 [GH3], 123071030 [GH3], 123077792 [GH3], 123079273 [GH3], 123079402 [GH3], 123094659 [GH3], 123099741 [GH3], 123138580 [GH3], 123152318 [GH3], 123169687 [GH3], 123177572 [GH3], 123177573 [GH3], 123182515 [GH3], 123187555 [GH3], 123188079 [GH3]) and 123041088 [SAUR] group (123041088 [SAUR], 123041688 [SAUR], 123041711 [SAUR], 123041842 [SAUR], 123041906 [SAUR], 123042302 [SAUR], 123042303 [SAUR], 123042304 [SAUR], 123042305 [SAUR], 123042307 [SAUR], 123042308 [SAUR], 123042310 [SAUR], 123042311 [SAUR], 123042313 [SAUR], 123042315 [SAUR], 123042317 [SAUR], 123048633 [SAUR], 123049095 [SAUR], 123049656 [SAUR], 123049679 [SAUR], 123049805 [SAUR], 123049871 [SAUR], 123050238 [SAUR], 123050240 [SAUR], 123050241 [SAUR], 123050242 [SAUR], 123050243 [SAUR], 123050244 [SAUR], 123050246 [SAUR], 123050247 [SAUR], 123050248 [SAUR], 123050249 [SAUR], 123050252 [SAUR], 123050253 [SAUR], 123050254 [SAUR], 123050255 [SAUR], 123050256 [SAUR], 123056004 [SAUR], 123058989 [SAUR], 123059060 [SAUR], 123059061 [SAUR], 123066146 [SAUR], 123066244 [SAUR], 123066357 [SAUR], 123075204 [SAUR], 123075285 [SAUR], 123075287 [SAUR], 123082463 [SAUR], 123082464 [SAUR], 123082465 [SAUR], 123082466 [SAUR], 123082891 [SAUR], 123083975 [SAUR], 123094210 [SAUR], 123094211 [SAUR], 123094213 [SAUR], 123094214 [SAUR], 123097096 [SAUR], 123099348 [SAUR], 123099349 [SAUR], 123099350 [SAUR], 123100149 [SAUR], 123100172 [SAUR], 123104676 [SAUR], 123104678 [SAUR], 123104679 [SAUR], 123104686 [SAUR], 123104689 [SAUR], 123104690 [SAUR], 123104697 [SAUR], 123104698 [SAUR], 123104699 [SAUR], 123104700 [SAUR], 123104701 [SAUR], 123104702 [SAUR], 123104703 [SAUR], 123104704 [SAUR], 123104705 [SAUR], 123106336 [SAUR], 123107063 [SAUR], 123107358 [SAUR], 123107359 [SAUR], 123107361 [SAUR], 123107362 [SAUR], 123107363 [SAUR], 123107364 [SAUR], 123107365 [SAUR], 123107613 [SAUR], 123107616 [SAUR], 123107622 [SAUR], 123107623 [SAUR], 123107624 [SAUR], 123107625 [SAUR], 123107626 [SAUR], 123107627 [SAUR], 123107628 [SAUR], 123112591 [SAUR], 123112592 [SAUR], 123112595 [SAUR], 123112943 [SAUR], 123112946 [SAUR], 123112947 [SAUR], 123112951 [SAUR], 123112952 [SAUR], 123112953 [SAUR], 123112954 [SAUR], 123112963 [SAUR], 123112968 [SAUR], 123112972 [SAUR], 123112973 [SAUR], 123112974 [SAUR], 123112977 [SAUR], 123112978 [SAUR], 123112980 [SAUR], 123112981 [SAUR], 123112982 [SAUR], 123114966 [SAUR], 123116188 [SAUR], 123116510 [SAUR], 123116771 [SAUR], 123116772 [SAUR], 123116774 [SAUR], 123116777 [SAUR], 123116778 [SAUR], 123116779 [SAUR], 123116780 [SAUR], 123116781 [SAUR], 123120722 [SAUR], 123120838 [SAUR], 123120845 [SAUR], 123120846 [SAUR], 123122085 [SAUR], 123122086 [SAUR], 123122456 [SAUR], 123122457 [SAUR], 123122464 [SAUR], 123122465 [SAUR], 123122467 [SAUR], 123122468 [SAUR], 123122469 [SAUR], 123122470 [SAUR], 123122474 [SAUR], 123122478 [SAUR], 123122479 [SAUR], 123122485 [SAUR], 123122487 [SAUR], 123122488 [SAUR], 123122490 [SAUR], 123122492 [SAUR], 123122493 [SAUR], 123122494 [SAUR], 123122495 [SAUR], 123122496 [SAUR], 123122498 [SAUR], 123122499 [SAUR], 123122500 [SAUR], 123124813 [SAUR], 123124832 [SAUR], 123125108 [SAUR], 123125109 [SAUR], 123125110 [SAUR], 123125111 [SAUR], 123125334 [SAUR], 123125347 [SAUR], 123130360 [SAUR], 123130437 [SAUR], 123130722 [SAUR], 123131050 [SAUR], 123131051 [SAUR], 123131053 [SAUR], 123131056 [SAUR], 123132226 [SAUR], 123133809 [SAUR], 123133917 [SAUR], 123134353 [SAUR], 123134647 [SAUR], 123134650 [SAUR], 123134651 [SAUR], 123134652 [SAUR], 123136261 [SAUR], 123141191 [SAUR], 123141306 [SAUR], 123141573 [SAUR], 123141875 [SAUR], 123141877 [SAUR], 123141878 [SAUR], 123141879 [SAUR], 123143768 [SAUR], 123147536 [SAUR], 123147951 [SAUR], 123148269 [SAUR], 123150103 [SAUR], 123151027 [SAUR], 123152283 [SAUR], 123152372 [SAUR], 123152386 [SAUR], 123152558 [SAUR], 123152559 [SAUR], 123152687 [SAUR], 123152688 [SAUR], 123154143 [SAUR], 123154482 [SAUR], 123154484 [SAUR], 123154487 [SAUR], 123154492 [SAUR], 123155515 [SAUR], 123155899 [SAUR], 123155938 [SAUR], 123156249 [SAUR], 123156841 [SAUR], 123158006 [SAUR], 123158924 [SAUR], 123159078 [SAUR], 123159241 [SAUR], 123159726 [SAUR], 123159902 [SAUR], 123160149 [SAUR], 123160182 [SAUR], 123161943 [SAUR], 123162147 [SAUR], 123162471 [SAUR], 123162477 [SAUR], 123163017 [SAUR], 123163811 [SAUR], 123163909 [SAUR], 123164125 [SAUR], 123165745 [SAUR], 123166097 [SAUR], 123166536 [SAUR], 123166673 [SAUR], 123166726 [SAUR], 123166752 [SAUR], 123166856 [SAUR], 123167063 [SAUR], 123167398 [SAUR], 123168365 [SAUR], 123168978 [SAUR], 123169220 [SAUR], 123169266 [SAUR], 123169930 [SAUR], 123169945 [SAUR], 123172604 [SAUR], 123176838 [SAUR], 123181304 [SAUR], 123185047 [SAUR], 123185753 [SAUR], 123185774 [SAUR], 123185943 [SAUR], 123186262 [SAUR], 123186263 [SAUR], 123186264 [SAUR], 123186267 [SAUR], 123186269 [SAUR], 123186270 [SAUR], 123186272 [SAUR], 123186275 [SAUR], 123186276 [SAUR], 123186277 [SAUR], 123190160 [SAUR], 123190645 [SAUR]).
  123047477 [TMK] group activates 123047027 [PMA1] group (123047027 [PMA1], 123054858 [PMA1], 123055613 [PMA1], 123087238 [PMA1], 123087242 [PMA1], 123090728 [PMA1], 123093415 [PMA1], 123093963 [PMA1], 123095732 [PMA1], 123098689 [PMA1], 123101933 [PMA1], 123101934 [PMA1], 123106136 [PMA1], 123119037 [PMA1], 123128786 [PMA1], 123132648 [PMA1], 123139147 [PMA1], 123145927 [PMA1], 123149496 [PMA1], 123152303 [PMA1], 123160996 [PMA1], 123161683 [PMA1], 123164786 [PMA1], 123165476 [PMA1], 123172665 [PMA1], 123182012 [PMA1], 543149 [PMA1]), 123038250 [IAA] group and 123128687 [MKK4_5] group (123128687 [MKK4_5], 123138834 [MKK4_5], 123145816 [MKK4_5], 123150605 [MKK4_5], 123160064 [MKK4_5], 123167304 [MKK4_5]) by phosphorylation.
  123047477 [TMK] group inhibits 123053434 [TAA1] group (123053434 [TAA1], 123060273 [TAA1], 123083188 [TAA1], 123083217 [TAA1], 123151276 [TAA1], 123169461 [TAA1], 123176510 [TAA1]) and 100125713 [PP2C] group (100125713 [PP2C], 123039790 [PP2C], 123050917 [PP2C], 123061634 [PP2C], 123061731 [PP2C], 123062578 [PP2C], 123064864 [PP2C], 123065178 [PP2C], 123070003 [PP2C], 123070252 [PP2C], 123070364 [PP2C], 123070931 [PP2C], 123071396 [PP2C], 123074322 [PP2C], 123078458 [PP2C], 123078700 [PP2C], 123078816 [PP2C], 123079740 [PP2C], 123080441 [PP2C], 123083291 [PP2C], 123083292 [PP2C], 123083361 [PP2C], 123084384 [PP2C], 123084385 [PP2C], 123085413 [PP2C], 123092625 [PP2C], 123097934 [PP2C], 123099543 [PP2C], 123103505 [PP2C], 123111722 [PP2C], 123121276 [PP2C], 123142367 [PP2C], 123148563 [PP2C], 123149832 [PP2C], 123152867 [PP2C], 123152868 [PP2C], 123155005 [PP2C], 123167146 [PP2C], 123172548 [PP2C], 123177120 [PP2C], 123182051 [PP2C], 123182802 [PP2C], 123183405 [PP2C], 123186875 [PP2C]) by phosphorylation.
  123128687 [MKK4_5] group activates 123092500 [MPK3] group (123092500 [MPK3], 123097815 [MPK3], 542829 [MPK3], 123148660 [MPK6], 123156822 [MPK6], 543088 [MPK6]) by phosphorylation.
  123041050 [AHP] group (123041050 [AHP], 123061942 [AHP], 123063562 [AHP], 123070635 [AHP], 123079047 [AHP], 123081587 [AHP], 123082480 [AHP], 123082481 [AHP], 123082482 [AHP], 123082483 [AHP], 123082484 [AHP], 123082485 [AHP], 123082487 [AHP], 123082488 [AHP], 123082489 [AHP], 123082490 [AHP], 123082491 [AHP], 123082494 [AHP], 123083582 [AHP], 123083587 [AHP], 123084559 [AHP], 123084560 [AHP], 123086197 [AHP], 123086205 [AHP], 123086212 [AHP], 123086225 [AHP], 123086233 [AHP], 123087381 [AHP], 123087385 [AHP], 123087386 [AHP], 123087390 [AHP], 123087391 [AHP], 123089869 [AHP], 123089870 [AHP], 123089871 [AHP], 123090212 [AHP], 123090540 [AHP], 123090541 [AHP], 123094176 [AHP], 123094177 [AHP], 123094179 [AHP], 123094180 [AHP], 123094181 [AHP], 123094182 [AHP], 123094183 [AHP], 123094184 [AHP], 123094185 [AHP], 123094187 [AHP], 123094188 [AHP], 123094189 [AHP], 123095593 [AHP], 123099319 [AHP], 123099320 [AHP], 123099322 [AHP], 123099323 [AHP], 123099325 [AHP], 123099326 [AHP], 123099328 [AHP], 123099329 [AHP], 123099330 [AHP], 123099331 [AHP], 123100273 [AHP], 123113215 [AHP], 123115278 [AHP], 123128816 [AHP], 123129778 [AHP], 123131651 [AHP], 123135442 [AHP], 123140692 [AHP], 123143016 [AHP], 123143017 [AHP], 123143028 [AHP], 123143400 [AHP], 123147499 [AHP], 123158728 [AHP], 123172516 [AHP], 123172517 [AHP], 123172518 [AHP], 123172521 [AHP], 123172522 [AHP], 123172523 [AHP], 123175018 [AHP], 123176457 [AHP], 123177485 [AHP], 123180731 [AHP], 123182673 [AHP], 778381 [AHP]) activates 100873111 [ARR-B] group (100873111 [ARR-B], 123057212 [ARR-B], 123062810 [ARR-B], 123063369 [ARR-B], 123066514 [ARR-B], 123071652 [ARR-B], 123075554 [ARR-B], 123079993 [ARR-B], 123084117 [ARR-B], 123085123 [ARR-B], 123092914 [ARR-B], 123099554 [ARR-B], 123128776 [ARR-B], 123129927 [ARR-B], 123129929 [ARR-B], 123132461 [ARR-B], 123133135 [ARR-B], 123136533 [ARR-B], 123139134 [ARR-B], 123140710 [ARR-B], 123142304 [ARR-B], 123144042 [ARR-B], 123145915 [ARR-B], 123147959 [ARR-B], 123150629 [ARR-B], 123153308 [ARR-B], 123153780 [ARR-B], 123154645 [ARR-B], 123155020 [ARR-B], 123155022 [ARR-B], 123155981 [ARR-B], 123156644 [ARR-B], 123157033 [ARR-B], 123158466 [ARR-B], 123158505 [ARR-B], 123158506 [ARR-B], 123159351 [ARR-B], 123161769 [ARR-B], 123164730 [ARR-B], 123166002 [ARR-B], 123169492 [ARR-B], 123169796 [ARR-B], 123170889 [ARR-B], 123171385 [ARR-B], 123171404 [ARR-B], 123171406 [ARR-B], 123171407 [ARR-B], 123172947 [ARR-B], 123177161 [ARR-B], 123182075 [ARR-B], 123182084 [ARR-B]) by phosphorylation.
  100873111 [ARR-B] group induces expression of 101290611 [ARR-A] group (101290611 [ARR-A], 101290612 [ARR-A], 101290613 [ARR-A], 123041675 [ARR-A], 123043453 [ARR-A], 123047346 [ARR-A], 123049646 [ARR-A], 123053388 [ARR-A], 123055148 [ARR-A], 123080746 [ARR-A], 123092299 [ARR-A], 123101244 [ARR-A], 123103029 [ARR-A], 123111217 [ARR-A], 123114697 [ARR-A], 123120307 [ARR-A], 123129192 [ARR-A], 123134257 [ARR-A], 123140119 [ARR-A], 123141549 [ARR-A], 123146353 [ARR-A], 123185740 [ARR-A], 123190998 [ARR-A]).
  Gibberellin A1/Gibberellin A4 is linked to 123055338 [GID1] (relation type not given).
  123055338 [GID1] activates 123061592 [DELLA]/123078665 [DELLA]/123087136 [DELLA].
  123061592 [DELLA]/123078665 [DELLA]/123087136 [DELLA] dissociates from 123050050 [PIF] group (123050050 [PIF], 123104931 [PIF], 123122741 [PIF], 123110986 [PIF3], 123180361 [PIF3], 123190549 [PIF3]).
  123050050 [PIF] group represses expression of 123130578 [GATA21_22]/123179061 [GATA21_22].
  123060026 [GID2] group (123060026 [GID2], 123068510 [GID2], 123077004 [GID2], 123170999 [GID2], 123181142 [GID2]) inhibits 123061592 [DELLA]/123078665 [DELLA]/123087136 [DELLA] by ubiquitination.
  Abscisate is linked to 123041956 [PYL] group (123041956 [PYL], 123043554 [PYL], 123050078 [PYL], 123051413 [PYL], 123058168 [PYL], 123058737 [PYL], 123065220 [PYL], 123065865 [PYL], 123067453 [PYL], 123074352 [PYL], 123074933 [PYL], 123085614 [PYL], 123092414 [PYL], 123097740 [PYL], 123116268 [PYL], 123125730 [PYL], 123151590 [PYL], 123151740 [PYL], 123157475 [PYL], 123159010 [PYL], 123161421 [PYL], 123167344 [PYL], 123169528 [PYL], 123170990 [PYL], 123180775 [PYL], 123181451 [PYL], 123187369 [PYL]) (relation type not given).
  123041956 [PYL] group inhibits 100125713 [PP2C] group.
  100125713 [PP2C] group inhibits 100038338 [SNRK2] group (100038338 [SNRK2], 100415889 [SNRK2], 123044161 [SNRK2], 123045485 [SNRK2], 123046972 [SNRK2], 123047577 [SNRK2], 123052041 [SNRK2], 123052140 [SNRK2], 123053332 [SNRK2], 123055391 [SNRK2], 123057198 [SNRK2], 123071567 [SNRK2], 123079902 [SNRK2], 123086833 [SNRK2], 123091135 [SNRK2], 123096140 [SNRK2], 123102395 [SNRK2], 123105130 [SNRK2], 123110571 [SNRK2], 123113423 [SNRK2], 123119590 [SNRK2], 123122937 [SNRK2], 123128214 [SNRK2], 123134625 [SNRK2], 123182135 [SNRK2], 123187909 [SNRK2], 123189234 [SNRK2], 123191205 [SNRK2], 542953 [SNRK2], 543221 [SNRK2]) by dephosphorylation.
  100038338 [SNRK2] group activates 100146100 [ABF] group (100146100 [ABF], 100192170 [ABF], 100192171 [ABF], 123039579 [ABF], 123040580 [ABF], 123042320 [ABF], 123048661 [ABF], 123050257 [ABF], 123050491 [ABF], 123050493 [ABF], 123057522 [ABF], 123062383 [ABF], 123062667 [ABF], 123062668 [ABF], 123062669 [ABF], 123062670 [ABF], 123062721 [ABF], 123065957 [ABF], 123065958 [ABF], 123065959 [ABF], 123065961 [ABF], 123067662 [ABF], 123071159 [ABF], 123071489 [ABF], 123071541 [ABF], 123075004 [ABF], 123079517 [ABF], 123079879 [ABF], 123085734 [ABF], 123089486 [ABF], 123092271 [ABF], 123097610 [ABF], 123100547 [ABF], 123107566 [ABF], 123108348 [ABF], 123111303 [ABF], 123112190 [ABF], 123120430 [ABF], 123125288 [ABF], 123128583 [ABF], 123134785 [ABF], 123137505 [ABF], 123138454 [ABF], 123145706 [ABF], 123149675 [ABF], 123157113 [ABF], 123165557 [ABF], 123182152 [ABF], 123182414 [ABF], 123184688 [ABF], 123186279 [ABF], 123190899 [ABF], 123190901 [ABF], 542951 [ABF], 542952 [ABF], 606370 [ABF]).
  Ethylene is linked to 123050916 [ETR] group (123050916 [ETR], 123087163 [ETR], 123110043 [ETR], 123130882 [ETR], 123134445 [ETR]) (relation type not given).
  123050916 [ETR] group activates 123090549 [CTR1].
  123090549 [CTR1] indirectly inhibits 123128687 [MKK4_5] group.
  123128687 [MKK4_5] group activates 123148660 [MPK6]/123156822 [MPK6]/543088 [MPK6] by phosphorylation.
  Brassinolide is linked to 123061699 [BRI1] group (123061699 [BRI1], 123070335 [BRI1], 123072538 [BRI1], 123072542 [BRI1], 123075711 [BRI1], 780624 [BRI1]) (relation type not given).
  123061699 [BRI1] group activates 123047496 [BSK] group (123047496 [BSK], 123049863 [BSK], 123051337 [BSK], 123055292 [BSK], 123093620 [BSK], 123098891 [BSK], 123105824 [BSK], 123123383 [BSK], 123127295 [BSK], 123147687 [BSK], 123157332 [BSK], 123165403 [BSK], 123181434 [BSK], 123181556 [BSK], 123191116 [BSK]) by phosphorylation.
  (-)-Jasmonoyl-L-isoleucine is linked to 100682512 [COI-1]/123085381 [COI-1] (relation type not given).
  100682512 [COI-1]/123085381 [COI-1] inhibits 100125739 [JAZ] group (100125739 [JAZ], 123044219 [JAZ], 123045331 [JAZ], 123047064 [JAZ], 123052098 [JAZ], 123053169 [JAZ], 123054890 [JAZ], 123081537 [JAZ], 123084707 [JAZ], 123084709 [JAZ], 123089269 [JAZ], 123089636 [JAZ], 123093394 [JAZ], 123093395 [JAZ], 123098668 [JAZ], 123098669 [JAZ], 123100341 [JAZ], 123100660 [JAZ], 123100661 [JAZ], 123103697 [JAZ], 123103761 [JAZ], 123108461 [JAZ], 123108462 [JAZ], 123111918 [JAZ], 123116183 [JAZ], 123121476 [JAZ], 123121546 [JAZ], 123150631 [JAZ], 123150726 [JAZ], 123150765 [JAZ], 123150801 [JAZ], 123151321 [JAZ], 123154622 [JAZ], 123159502 [JAZ], 123159667 [JAZ], 123159903 [JAZ], 123159967 [JAZ], 123160167 [JAZ], 123160253 [JAZ], 123161613 [JAZ], 123167419 [JAZ], 123167703 [JAZ], 123167777 [JAZ], 123168940 [JAZ], 123168941 [JAZ], 123168942 [JAZ], 123187957 [JAZ], 123189081 [JAZ]) by ubiquitination.
  100125739 [JAZ] group dissociates from 123125866 [MYC2].
  101669861 [ASK6_7_9] group (101669861 [ASK6_7_9], 101669862 [ASK6_7_9], 101867529 [ASK6_7_9], 101867530 [ASK6_7_9], 123060616 [ASK6_7_9], 123115398 [ASK6_7_9]) inhibits 101290590 [BZR1_2] group (101290590 [BZR1_2], 123044430 [BZR1_2], 123047105 [BZR1_2], 123052296 [BZR1_2], 123083918 [BZR1_2], 123111511 [BZR1_2]) by phosphorylation.
  101290590 [BZR1_2] group induces expression of 123103288 [CYCD3]/123111479 [CYCD3]/123120659 [CYCD3].
  Salicylate is linked to 123060358 [NPR1] group (123060358 [NPR1], 123062173 [NPR1], 123063461 [NPR1], 123068888 [NPR1], 123070903 [NPR1], 123072472 [NPR1], 123077414 [NPR1], 123077415 [NPR1], 123079289 [NPR1], 123080695 [NPR1], 123087323 [NPR1], 123090612 [NPR1], 123095651 [NPR1], 123103056 [NPR1], 123111232 [NPR1], 123120298 [NPR1]) (relation type not given).
  123060358 [NPR1] group activates 123043615 [TGA] group (123043615 [TGA], 123047204 [TGA], 123051494 [TGA], 123055007 [TGA], 123057950 [TGA], 123061123 [TGA], 123062352 [TGA], 123062673 [TGA], 123071491 [TGA], 123078203 [TGA], 123079489 [TGA], 123079824 [TGA], 123085712 [TGA], 123086349 [TGA], 123088791 [TGA], 123091693 [TGA], 123092295 [TGA], 123096653 [TGA], 123097636 [TGA], 123104171 [TGA], 123106936 [TGA], 123112410 [TGA], 123114763 [TGA], 123121929 [TGA], 123124675 [TGA], 123132644 [TGA], 123135024 [TGA], 123136739 [TGA], 123144220 [TGA], 123149981 [TGA], 123161234 [TGA], 123166216 [TGA], 123170285 [TGA], 123182179 [TGA], 123187416 [TGA], 123190855 [TGA], 123191714 [TGA], 543179 [TGA], 543403 [TGA]).
  123043615 [TGA] group induces expression of 100873095 [PR1] group (100873095 [PR1], 123108033 [PR1], 123108035 [PR1], 123117201 [PR1], 123117203 [PR1], 123117209 [PR1], 123117211 [PR1], 123117212 [PR1], 123117215 [PR1], 123117216 [PR1], 123123201 [PR1], 123123202 [PR1], 123125762 [PR1], 123147326 [PR1], 123150903 [PR1], 123151128 [PR1], 123157747 [PR1], 123159598 [PR1], 123160151 [PR1], 123161237 [PR1], 123162929 [PR1], 123169904 [PR1], 123171370 [PR1], 123176590 [PR1], 123176978 [PR1], 123177095 [PR1], 123177261 [PR1], 543488 [PR1]).
  123082087 [PSK] group (123082087 [PSK], 123095036 [PSK], 123120237 [PSK], 780672 [PSK]) activates the complex of 123047334 [PSKR1] group (123047334 [PSKR1], 123055138 [PSKR1], 123127705 [PSKR1], 123137542 [PSKR1], 123144886 [PSKR1], 123190989 [PSKR1], 123045125 [PSKR2], 123052960 [PSKR2], 123188841 [PSKR2]) + 100270651 [CALM] group (100270651 [CALM], 100270652 [CALM], 123060651 [CALM], 123061064 [CALM], 123062362 [CALM], 123069653 [CALM], 123069711 [CALM], 123071135 [CALM], 123079499 [CALM], 123085715 [CALM], 123086389 [CALM], 123091658 [CALM], 123096566 [CALM], 123097630 [CALM], 123104984 [CALM], 123106847 [CALM], 123113277 [CALM], 123115953 [CALM], 123122790 [CALM], 123124607 [CALM], 123137668 [CALM], 123137677 [CALM], 123161324 [CALM], 123182435 [CALM], 123182436 [CALM], 543239 [CALM], 543242 [CALM]).
  123047334 [PSKR1] group activates 100192123 [CPK] group (100192123 [CPK], 100192124 [CPK], 100192125 [CPK], 100192126 [CPK], 100192127 [CPK], 100192128 [CPK], 100192130 [CPK], 100192188 [CPK], 101669845 [CPK], 123041782 [CPK], 123044022 [CPK], 123044182 [CPK], 123044497 [CPK], 123044686 [CPK], 123045044 [CPK], 123046692 [CPK], 123048611 [CPK], 123051897 [CPK], 123052062 [CPK], 123052781 [CPK], 123054551 [CPK], 123061525 [CPK], 123062491 [CPK], 123069843 [CPK], 123071127 [CPK], 123071298 [CPK], 123078602 [CPK], 123079490 [CPK], 123086394 [CPK], 123086570 [CPK], 123087245 [CPK], 123089912 [CPK], 123091417 [CPK], 123091648 [CPK], 123093573 [CPK], 123094672 [CPK], 123095730 [CPK], 123098840 [CPK], 123099753 [CPK], 123102768 [CPK], 123103086 [CPK], 123104388 [CPK], 123105333 [CPK], 123105571 [CPK], 123106789 [CPK], 123110903 [CPK], 123111001 [CPK], 123112673 [CPK], 123113593 [CPK], 123113597 [CPK], 123113881 [CPK], 123115886 [CPK], 123115956 [CPK], 123120003 [CPK], 123122164 [CPK], 123123124 [CPK], 123124512 [CPK], 123124526 [CPK], 123124608 [CPK], 123124844 [CPK], 123128025 [CPK], 123129219 [CPK], 123132021 [CPK], 123135266 [CPK], 123136011 [CPK], 123137806 [CPK], 123143557 [CPK], 123145123 [CPK], 123146370 [CPK], 123148266 [CPK], 123148618 [CPK], 123153429 [CPK], 123156923 [CPK], 123158951 [CPK], 123161957 [CPK], 123164819 [CPK], 123166059 [CPK], 123171466 [CPK], 123181303 [CPK], 123187778 [CPK], 123187925 [CPK], 123188211 [CPK], 123188436 [CPK], 123188703 [CPK], 123190076 [CPK], 543054 [CPK], 543102 [CPK], 543115 [CPK], 543461 [CPK], 780573 [CPK]).
  123047334 [PSKR1] group activates 123122604 [CNGC17]/123169876 [CNGC17] via 3',5'-Cyclic GMP.
  100192123 [CPK] group activates 123047011 [glnA] group (123047011 [glnA], 123054841 [glnA], 123085134 [glnA], 123087101 [glnA], 123090862 [glnA], 123092924 [glnA], 123095878 [glnA], 123098202 [glnA], 123128319 [glnA], 123138166 [glnA], 123145423 [glnA], 780676 [glnA]) by phosphorylation.
  123122604 [CNGC17]/123169876 [CNGC17] is linked to Potassium cation (relation type not given).
  123122604 [CNGC17]/123169876 [CNGC17] activates 100270651 [CALM] group via Calcium cation.
  100270651 [CALM] group activates 123039682 [YUCCA] group (123039682 [YUCCA], 123042771 [YUCCA], 123042772 [YUCCA], 123042773 [YUCCA], 123042775 [YUCCA], 123042778 [YUCCA], 123042783 [YUCCA], 123042807 [YUCCA], 123042812 [YUCCA], 123042813 [YUCCA], 123042814 [YUCCA], 123042815 [YUCCA], 123043085 [YUCCA], 123047246 [YUCCA], 123047437 [YUCCA], 123047438 [YUCCA], 123050478 [YUCCA], 123050666 [YUCCA], 123050668 [YUCCA], 123050670 [YUCCA], 123050671 [YUCCA], 123050672 [YUCCA], 123050673 [YUCCA], 123050675 [YUCCA], 123050980 [YUCCA], 123056125 [YUCCA], 123058155 [YUCCA], 123058405 [YUCCA], 123058537 [YUCCA], 123065202 [YUCCA], 123065477 [YUCCA], 123070689 [YUCCA], 123074341 [YUCCA], 123074578 [YUCCA], 123079102 [YUCCA], 123082884 [YUCCA], 123082887 [YUCCA], 123082888 [YUCCA], 123082932 [YUCCA], 123083190 [YUCCA], 123083191 [YUCCA], 123087440 [YUCCA], 123087541 [YUCCA], 123100265 [YUCCA], 123102710 [YUCCA], 123103794 [YUCCA], 123112030 [YUCCA], 123114485 [YUCCA], 123117837 [YUCCA], 123121572 [YUCCA], 123123985 [YUCCA], 123124489 [YUCCA], 123126292 [YUCCA], 123148005 [YUCCA], 123149537 [YUCCA], 123152945 [YUCCA], 123152947 [YUCCA], 123152948 [YUCCA], 123152949 [YUCCA], 123158699 [YUCCA], 123163759 [YUCCA], 123163814 [YUCCA], 123164093 [YUCCA], 123164439 [YUCCA], 123164753 [YUCCA], 123165125 [YUCCA], 123166038 [YUCCA], 123168865 [YUCCA], 123172291 [YUCCA], 123172292 [YUCCA], 123172293 [YUCCA], 123176230 [YUCCA], 123184180 [YUCCA], 123186449 [YUCCA], 123186599 [YUCCA], 123186602 [YUCCA], 123186603 [YUCCA], 123186604 [YUCCA], 123191072 [YUCCA]).
  123047334 [PSKR1] group binds 123047027 [PMA1] group.
  123047027 [PMA1] group is linked to H+ (relation type not given).

[Genes]
  123047477: receptor protein kinase TMK1-like [K00924; EC 2.7.11.1]
  123055272: receptor protein kinase TMK1-like [K00924; EC 2.7.11.1]
  123083932: receptor protein kinase TMK1-like [K00924; EC 2.7.11.1]
  123085919: receptor protein kinase TMK1-like [K00924; EC 2.7.11.1]
  123090877: receptor protein kinase TMK1-like [K00924; EC 2.7.11.1]
  123092153: receptor protein kinase TMK1-like [K00924; EC 2.7.11.1]
  123095902: receptor protein kinase TMK1-like [K00924; EC 2.7.11.1]
  123097406: receptor protein kinase TMK1-like isoform X1 [K00924; EC 2.7.11.1]
  123191100: receptor protein kinase TMK1-like [K00924; EC 2.7.11.1]
  123047027: plasma membrane ATPase-like [K01535; EC 7.1.2.1]
  123054858: plasma membrane ATPase-like isoform X1 [K01535; EC 7.1.2.1]
  123055613: plasma membrane ATPase-like [K01535; EC 7.1.2.1]
  123087238: plasma membrane ATPase 1-like isoform X1 [K01535; EC 7.1.2.1]
  123087242: plasma membrane ATPase 1-like isoform X1 [K01535; EC 7.1.2.1]
  123090728: plasma membrane ATPase 1-like [K01535; EC 7.1.2.1]
  123093415: ATPase 10 [K01535; EC 7.1.2.1]
  123093963: plasma membrane ATPase 1-like [K01535; EC 7.1.2.1]
  123095732: plasma membrane ATPase 1-like isoform X1 [K01535; EC 7.1.2.1]
  123098689: ATPase 10 [K01535; EC 7.1.2.1]
  123101933: plasma membrane ATPase 1-like [K01535; EC 7.1.2.1]
  123101934: plasma membrane ATPase 1-like [K01535; EC 7.1.2.1]
  123106136: plasma membrane ATPase 1-like isoform X1 [K01535; EC 7.1.2.1]
  123119037: plasma membrane ATPase 1 [K01535; EC 7.1.2.1]
  123128786: ATPase 8 [K01535; EC 7.1.2.1]
  123132648: plasma membrane ATPase-like [K01535; EC 7.1.2.1]
  123139147: ATPase 2 [K01535; EC 7.1.2.1]
  123145927: ATPase 2 [K01535; EC 7.1.2.1]
  123149496: plasma membrane ATPase-like [K01535; EC 7.1.2.1]
  123152303: ATPase 6 [K01535; EC 7.1.2.1]
  123160996: ATPase 6 [K01535; EC 7.1.2.1]
  123161683: plasma membrane ATPase-like [K01535; EC 7.1.2.1]
  123164786: ATPase 6 [K01535; EC 7.1.2.1]
  123165476: plasma membrane ATPase-like [K01535; EC 7.1.2.1]
  123172665: plasma membrane ATPase 1-like [K01535; EC 7.1.2.1]
  123182012: plasma membrane ATPase-like [K01535; EC 7.1.2.1]
  543149: plasma membrane ATPase isoform X1 [K01535; EC 7.1.2.1]
  123047011: glutamine synthetase leaf isozyme [K01915; EC 6.3.1.2]
  123054841: glutamine synthetase leaf isozyme [K01915; EC 6.3.1.2]
  123085134: glutamine synthetase cytosolic isozyme 1-2-like [K01915; EC 6.3.1.2]
  123087101: glutamine synthetase cytosolic isozyme 1-3-like [K01915; EC 6.3.1.2]
  123090862: glutamine synthetase cytosolic isozyme 1-3-like [K01915; EC 6.3.1.2]
  123092924: glutamine synthetase cytosolic isozyme 1-2 [K01915; EC 6.3.1.2]
  123095878: glutamine synthetase cytosolic isozyme 1-3 [K01915; EC 6.3.1.2]
  123098202: glutamine synthetase cytosolic isozyme 1-2-like [K01915; EC 6.3.1.2]
  123128319: glutamine synthetase-like [K01915; EC 6.3.1.2]
  123138166: glutamine synthetase [K01915; EC 6.3.1.2]
  123145423: glutamine synthetase [K01915; EC 6.3.1.2]
  780676: glutamine synthetase leaf isozyme [K01915; EC 6.3.1.2]
  100270651: calmodulin-3 [K02183]
  100270652: calmodulin-3 [K02183]
  123060651: calmodulin-2 [K02183]
  123061064: calmodulin-1 [K02183]
  123062362: calmodulin-3-like [K02183]
  123069653: calmodulin-1 [K02183]
  123069711: calmodulin-3 [K02183]
  123071135: calmodulin-like [K02183]
  123079499: calmodulin-3-like [K02183]
  123085715: calmodulin-1-like [K02183]
  123086389: neo-calmodulin-like [K02183]
  123091658: neo-calmodulin-like [K02183]
  123096566: neo-calmodulin-like [K02183]
  123097630: calmodulin-1-like [K02183]
  123104984: calmodulin-like protein 4 [K02183]
  123106847: neo-calmodulin-like isoform X1 [K02183]
  123113277: calmodulin-like protein 4 isoform X1 [K02183]
  123115953: neo-calmodulin-like [K02183]
  123122790: calmodulin-like protein 4 [K02183]
  123124607: neo-calmodulin-like isoform X1 [K02183]
  123137668: probable calcium-binding protein CML9 [K02183]
  123137677: calmodulin-2 [K02183]
  123161324: probable calcium-binding protein CML9 [K02183]
  123182435: probable calcium-binding protein CML9 [K02183]
  123182436: calmodulin-2 [K02183]
  543239: calmodulin-1 [K02183]
  543242: calmodulin-1 [K02183]
  123039682: indole-3-pyruvate monooxygenase [K11816; EC 1.14.13.168]
  123042771: indole-3-pyruvate monooxygenase [K11816; EC 1.14.13.168]
  123042772: indole-3-pyruvate monooxygenase [K11816; EC 1.14.13.168]
  123042773: indole-3-pyruvate monooxygenase [K11816; EC 1.14.13.168]
  123042775: indole-3-pyruvate monooxygenase [K11816; EC 1.14.13.168]
  123042778: indole-3-pyruvate monooxygenase [K11816; EC 1.14.13.168]
  123042783: indole-3-pyruvate monooxygenase [K11816; EC 1.14.13.168]
  123042807: indole-3-pyruvate monooxygenase [K11816; EC 1.14.13.168]
  123042812: indole-3-pyruvate monooxygenase [K11816; EC 1.14.13.168]
  123042813: indole-3-pyruvate monooxygenase [K11816; EC 1.14.13.168]
  123042814: indole-3-pyruvate monooxygenase [K11816; EC 1.14.13.168]
  123042815: indole-3-pyruvate monooxygenase [K11816; EC 1.14.13.168]
  123043085: indole-3-pyruvate monooxygenase [K11816; EC 1.14.13.168]
  123047246: indole-3-pyruvate monooxygenase [K11816; EC 1.14.13.168]
  123047437: indole-3-pyruvate monooxygenase [K11816; EC 1.14.13.168]
  123047438: indole-3-pyruvate monooxygenase [K11816; EC 1.14.13.168]
  123050478: indole-3-pyruvate monooxygenase [K11816; EC 1.14.13.168]
  123050666: indole-3-pyruvate monooxygenase [K11816; EC 1.14.13.168]
  123050668: indole-3-pyruvate monooxygenase [K11816; EC 1.14.13.168]
  123050670: indole-3-pyruvate monooxygenase [K11816; EC 1.14.13.168]
  123050671: indole-3-pyruvate monooxygenase [K11816; EC 1.14.13.168]
  123050672: indole-3-pyruvate monooxygenase [K11816; EC 1.14.13.168]
  123050673: indole-3-pyruvate monooxygenase [K11816; EC 1.14.13.168]
  123050675: indole-3-pyruvate monooxygenase [K11816; EC 1.14.13.168]
  123050980: indole-3-pyruvate monooxygenase [K11816; EC 1.14.13.168]
  123056125: indole-3-pyruvate monooxygenase [K11816; EC 1.14.13.168]
  123058155: indole-3-pyruvate monooxygenase [K11816; EC 1.14.13.168]
  123058405: indole-3-pyruvate monooxygenase [K11816; EC 1.14.13.168]
  123058537: indole-3-pyruvate monooxygenase [K11816; EC 1.14.13.168]
  123065202: indole-3-pyruvate monooxygenase [K11816; EC 1.14.13.168]
  123065477: indole-3-pyruvate monooxygenase [K11816; EC 1.14.13.168]
  123070689: indole-3-pyruvate monooxygenase [K11816; EC 1.14.13.168]
  123074341: indole-3-pyruvate monooxygenase [K11816; EC 1.14.13.168]
  123074578: indole-3-pyruvate monooxygenase [K11816; EC 1.14.13.168]
  123079102: indole-3-pyruvate monooxygenase [K11816; EC 1.14.13.168]
  123082884: indole-3-pyruvate monooxygenase [K11816; EC 1.14.13.168]
  123082887: indole-3-pyruvate monooxygenase [K11816; EC 1.14.13.168]
  123082888: indole-3-pyruvate monooxygenase [K11816; EC 1.14.13.168]
  123082932: indole-3-pyruvate monooxygenase [K11816; EC 1.14.13.168]
  123083190: indole-3-pyruvate monooxygenase [K11816; EC 1.14.13.168]
  123083191: indole-3-pyruvate monooxygenase [K11816; EC 1.14.13.168]
  123087440: indole-3-pyruvate monooxygenase [K11816; EC 1.14.13.168]
  123087541: indole-3-pyruvate monooxygenase [K11816; EC 1.14.13.168]
  123100265: indole-3-pyruvate monooxygenase [K11816; EC 1.14.13.168]
  123102710: indole-3-pyruvate monooxygenase [K11816; EC 1.14.13.168]
  123103794: indole-3-pyruvate monooxygenase [K11816; EC 1.14.13.168]
  123112030: indole-3-pyruvate monooxygenase [K11816; EC 1.14.13.168]
  123114485: indole-3-pyruvate monooxygenase [K11816; EC 1.14.13.168]
